(S)-allantoin degradation in Micromonospora carbonacea

Class: Nitrogen metabolism. Proteins placed by automatic annotation (unreviewed entries).

Sub-pathway: (S)-ureidoglycolate from allantoate (aminidohydrolase route)
Step 1 of 1: allantoicase (EC 3.5.3.4). Genes: alc (GA0070563_11938, A0A1C5ATL8)
  allantoate + H2O = (S)-ureidoglycolate + urea [RHEA:11016]
